A KEGG organism pathway
Organism: Balaenoptera acutorostrata scammoni (minke whale) (Eukaryotes > Animals > Mammals > Artiodactyla)
Genes are placed on KEGG's reference pathway by orthology. The organism may not use every step.

## Interactions and regulation (reference wiring, genes placed by orthology)
- Key: -> activation, -| inhibition, => induced expression, =| repressed expression, --- binding, -+- dissociation, ..> indirect effect, -/- lost interaction, ... state change.
- 103003454 [OLFR]/103014646 [OLFR]/103020992 [OLFR] -> GNAL group (GNAL, GNB1, GNG7, GNG13)
- GNAL group -> ADCY3
- ADCY3 -> 3',5'-Cyclic AMP
- 3',5'-Cyclic AMP -> CNGA2/CNGA4/CNGB1
- Calcium cation -> ANO2
- Calcium cation -> NCALD (binding/association)
- NCALD -> GUCY2D/LOC103002685
- GUCY2D/LOC103002685 -> 3',5'-Cyclic GMP
- 3',5'-Cyclic GMP -> PRKG1/PRKG2; CNGA3
- GRK3/GRK2 -| 103003454 [OLFR]/103014646 [OLFR]/103020992 [OLFR] (phosphorylation)
- 3',5'-Cyclic AMP -> PRKACA/PRKACB
- PRKACA/PRKACB -| 103003454 [OLFR]/103014646 [OLFR]/103020992 [OLFR] (phosphorylation)
- ARRB1/ARRB2 -| 103003454 [OLFR]/103014646 [OLFR]/103020992 [OLFR] (phosphorylation)
- RGS2 -| ADCY3
- 3',5'-Cyclic GMP -> PDE2A
- Calcium cation -> CALML4 group (CALML4, CALM2, CALM1, CALM3) (binding/association)
- CALML4 group -| CNGA2/CNGA4/CNGB1
- CALML4 group -> CAMK2G group (CAMK2G, CAMK2B, CAMK2D, CAMK2A); PDE1B group (PDE1B, PDE1A, PDE1C, 103006648 [PDE1], 103008978 [PDE1], 103009980 [PDE1])
- CAMK2G group -| ADCY3 (phosphorylation)

## Genes
- GRK3 (103005732): G protein-coupled receptor kinase 3 [K00910; EC 2.7.11.15]
- GRK2 (103019615): G protein-coupled receptor kinase 2 [K00910; EC 2.7.11.15]
- CALML4 (102997439): calmodulin like 4 [K02183]
- CALM2 (103000595): calmodulin 2 [K02183]
- CALM1 (103001836): calmodulin 1 [K02183]
- CALM3 (103021089): calmodulin 3 [K02183]
- 103003454: olfactory receptor 51E1-like [K04257]
- 103014646: olfactory receptor 1J2-like [K04257]
- 103020992: olfactory receptor 5H2-like [K04257]
- PRKACA (103000011): protein kinase cAMP-activated catalytic subunit alpha [K04345; EC 2.7.11.11]
- PRKACB (103008319): protein kinase cAMP-activated catalytic subunit beta [K04345; EC 2.7.11.11]
- ARRB1 (103017343): arrestin beta 1 [K04439]
- ARRB2 (103021082): arrestin beta 2 [K04439]
- CAMK2G (102999844): calcium/calmodulin dependent protein kinase II gamma [K04515; EC 2.7.11.17]
- CAMK2B (103003341): calcium/calmodulin dependent protein kinase II beta [K04515; EC 2.7.11.17]
- CAMK2D (103012734): calcium/calmodulin dependent protein kinase II delta [K04515; EC 2.7.11.17]
- CAMK2A (103018247): calcium/calmodulin dependent protein kinase II alpha [K04515; EC 2.7.11.17]
- GNB1 (103006513): G protein subunit beta 1 [K04536]
- GNG7 (103017244): G protein subunit gamma 7 [K04543]
- GNG13 (103016707): G protein subunit gamma 13 [K04547]
- GNAL (102997876): G protein subunit alpha L [K04633]
- CNGA2 (103003684): cyclic nucleotide gated channel alpha 2 [K04949]
- CNGA3 (103014917): cyclic nucleotide gated channel alpha 3 [K04950]
- CNGA4 (102999229): cyclic nucleotide gated channel alpha 4 [K04951]
- CNGB1 (103015144): cyclic nucleotide gated channel beta 1 [K04952]
- SLC8A2 (103003153): solute carrier family 8 member A2 [K05849]
- SLC8A3 (103017102): solute carrier family 8 member A3 [K05849]
- SLC8A1 (103019260): solute carrier family 8 member A1 [K05849]
- PRKG1 (103012801): protein kinase, cGMP-dependent, type I [K07376; EC 2.7.11.12]
- ADCY3 (103020845): adenylate cyclase 3 [K08043; EC 4.6.1.1]
- LOC103002685 (103002685): olfactory guanylyl cyclase GC-D-like [K12321; EC 4.6.1.2]
- GUCY2D (103016360): guanylate cyclase 2D, retinal [K12321; EC 4.6.1.2]
- SLC24A4 (103013464): solute carrier family 24 member 4 [K13752]
- PDE1B (103005086): phosphodiesterase 1B [K13755; EC 3.1.4.17]
- 103006648: calcium/calmodulin-dependent 3',5'-cyclic nucleotide phosphodiesterase 1B-like [K13755; EC 3.1.4.17]
- PDE1A (103007918): phosphodiesterase 1A [K13755; EC 3.1.4.17]
- 103008978: calcium/calmodulin-dependent 3',5'-cyclic nucleotide phosphodiesterase 1B-like [K13755; EC 3.1.4.17]
- 103009980: calcium/calmodulin-dependent 3',5'-cyclic nucleotide phosphodiesterase 1B-like [K13755; EC 3.1.4.17]
- PDE1C (103015373): phosphodiesterase 1C [K13755; EC 3.1.4.17]
- RGS2 (103011988): regulator of G-protein signaling 2 [K18154]
- PDE2A (103000616): phosphodiesterase 2A [K18283; EC 3.1.4.17]
- PRKG2 (103013933): protein kinase, cGMP-dependent, type II [K19477; EC 2.7.11.12]
- ANO2 (102997561): anoctamin-2 [K19497]
- NCALD (103002813): neurocalcin delta [K19695]

Name of this pathway: Olfactory transduction - Balaenoptera acutorostrata scammoni (minke whale)
KEGG pathway bacu04740
Class: Organismal Systems > Sensory system

Within the compact cilia of the olfactory receptor neurons (ORNs) a cascade of enzymatic activity transduces the binding of an odorant molecule to a receptor into an electrical signal that can be transmitted to the brain. Odorant molecules bind to a receptor protein (R) coupled to an olfactory specific Gs-protein (G) and activate a type III adenylyl cyclase (AC), increasing intracellular cAMP levels. cAMP targets an olfactory-specific cyclic-nucleotide gated ion channel (CNG), allowing cations, particularly Na and Ca, to flow down their electrochemical gradients into the cell, depolarizing the ORN. Furthermore, the Ca entering the cell is able to activate a Ca-activated Cl channel, which would allow Cl to flow out of the cell, thus further increasing the depolarization. Elevated intracellular Ca causes adaptation by at least two different molecular steps: inhibition of the activity of adenylyl cyclase via CAMKII-dependent phosphorylation and down-regulation of the affinity of the CNG channel to cAMP.
